Methylamine degradation in Rhizobium giardinii

Class: One-carbon metabolism. Proteins placed by automatic annotation (unreviewed entries).

Other members. Genes: GGD55_003820 (A0A7W8UFB2)
